Aminoacyl-tRNA biosynthesis - Flaviflexus salsibiostraticola
KEGG pathway fsl00970
Organism: Flaviflexus salsibiostraticola (Prokaryotes > Bacteria > Actinomycetota > Flaviflexus)
Genes are placed on KEGG's reference pathway by orthology. The organism may not use every step.
Class: Genetic Information Processing > Translation

Reactions:
L-Alanine => L-Alanyl-tRNA. ATP + L-Alanine + tRNA(Ala) <=> AMP + Diphosphate + L-Alanyl-tRNA (R03038, EC 6.1.1.7). Catalysed by alanyl-tRNA synthetase: EJO69_02275.
L-Arginine => L-Arginyl-tRNA(Arg). ATP + L-Arginine + tRNA(Arg) <=> AMP + Diphosphate + L-Arginyl-tRNA(Arg) (R03646, EC 6.1.1.19). Catalysed by arginyl-tRNA synthetase: EJO69_06060.
L-Asparaginyl-tRNA(Asn) => L-Aspartyl-tRNA(Asn). L-Asparaginyl-tRNA(Asn) + L-Glutamate + Orthophosphate + ADP <=> L-Aspartyl-tRNA(Asn) + L-Glutamine + ATP + H2O (R04212, EC 6.3.5.6). Catalysed by aspartyl-tRNA(Asn)/glutamyl-tRNA(Gln) amidotransferase subunit A: gatA (EJO69_05605); aspartyl-tRNA(Asn)/glutamyl-tRNA(Gln) amidotransferase subunit B: gatB (EJO69_05600); aspartyl-tRNA(Asn)/glutamyl-tRNA(Gln) amidotransferase subunit C: gatC (EJO69_05610).
L-Cysteine => L-Cysteinyl-tRNA(Cys). ATP + L-Cysteine + tRNA(Cys) <=> AMP + Diphosphate + L-Cysteinyl-tRNA(Cys) (R03650, EC 6.1.1.16). Catalysed by cysteinyl-tRNA synthetase: EJO69_09330.
Glutaminyl-tRNA => L-Glutamyl-tRNA(Gln). Glutaminyl-tRNA + L-Glutamate + Orthophosphate + ADP <=> L-Glutamyl-tRNA(Gln) + L-Glutamine + ATP + H2O (R03905, EC 6.3.5.7). Catalysed by aspartyl-tRNA(Asn)/glutamyl-tRNA(Gln) amidotransferase subunit A: gatA; aspartyl-tRNA(Asn)/glutamyl-tRNA(Gln) amidotransferase subunit B: gatB; aspartyl-tRNA(Asn)/glutamyl-tRNA(Gln) amidotransferase subunit C: gatC.
Glycine => Glycyl-tRNA(Gly). ATP + Glycine + tRNA(Gly) <=> AMP + Diphosphate + Glycyl-tRNA(Gly) (R03654, EC 6.1.1.14). Catalysed by glycyl-tRNA synthetase: EJO69_00625.
L-Histidine => L-Histidyl-tRNA(His). ATP + L-Histidine + tRNA(His) <=> AMP + Diphosphate + L-Histidyl-tRNA(His) (R03655, EC 6.1.1.21). Catalysed by histidyl-tRNA synthetase: EJO69_02010.
L-Isoleucine => L-Isoleucyl-tRNA(Ile). ATP + L-Isoleucine + tRNA(Ile) <=> AMP + Diphosphate + L-Isoleucyl-tRNA(Ile) (R03656, EC 6.1.1.5). Catalysed by isoleucyl-tRNA synthetase: EJO69_05040.
L-Leucine => L-Leucyl-tRNA. ATP + L-Leucine + tRNA(Leu) <=> AMP + Diphosphate + L-Leucyl-tRNA (R03657, EC 6.1.1.4). Catalysed by leucyl-tRNA synthetase: EJO69_03735.
L-Lysine => L-Lysyl-tRNA. ATP + L-Lysine + tRNA(Lys) <=> AMP + Diphosphate + L-Lysyl-tRNA (R03658, EC 6.1.1.6). Catalysed by lysyl-tRNA synthetase, class II: lysS (EJO69_06655).
L-Methionine => L-Methionyl-tRNA. ATP + L-Methionine + tRNA(Met) <=> AMP + Diphosphate + L-Methionyl-tRNA (R03659, EC 6.1.1.10). Catalysed by methionyl-tRNA synthetase: EJO69_10375.
L-Methionyl-tRNA + 10-Formyltetrahydrofolate <=> Tetrahydrofolate + N-Formylmethionyl-tRNA (R03940, EC 2.1.2.9). Catalysed by methionyl-tRNA formyltransferase: EJO69_02390.
L-Phenylalanine => L-Phenylalanyl-tRNA(Phe). ATP + L-Phenylalanine + tRNA(Phe) <=> AMP + Diphosphate + L-Phenylalanyl-tRNA(Phe) (R03660, EC 6.1.1.20). Catalysed by phenylalanyl-tRNA synthetase alpha chain: EJO69_03460.
L-Proline => L-Prolyl-tRNA(Pro). ATP + L-Proline + tRNA(Pro) <=> AMP + Diphosphate + L-Prolyl-tRNA(Pro) (R03661, EC 6.1.1.15). Catalysed by prolyl-tRNA synthetase: EJO69_00190.
L-Serine => L-Seryl-tRNA(Ser). ATP + L-Serine + tRNA(Ser) <=> AMP + Diphosphate + L-Seryl-tRNA(Ser) (R03662, EC 6.1.1.11). Catalysed by seryl-tRNA synthetase: EJO69_08850.
L-Threonine => L-Threonyl-tRNA(Thr). ATP + L-Threonine + tRNA(Thr) <=> AMP + Diphosphate + L-Threonyl-tRNA(Thr) (R03663, EC 6.1.1.3). Catalysed by threonyl-tRNA synthetase: EJO69_01910.
L-Tryptophan => L-Tryptophanyl-tRNA(Trp). ATP + L-Tryptophan + tRNA(Trp) <=> AMP + Diphosphate + L-Tryptophanyl-tRNA(Trp) (R03664, EC 6.1.1.2). Catalysed by tryptophanyl-tRNA synthetase: trpS (EJO69_05890).
L-Valine => L-Valyl-tRNA(Val). ATP + L-Valine + tRNA(Val) <=> AMP + Diphosphate + L-Valyl-tRNA(Val) (R03665, EC 6.1.1.9). Catalysed by valyl-tRNA synthetase: valS (EJO69_05110).
L-Aspartate => L-Aspartyl-tRNA(Asp). tRNA(Asp) + L-Aspartate + ATP <=> L-Aspartyl-tRNA(Asp) + Diphosphate + AMP (R05577, EC 6.1.1.12). Catalysed by aspartyl-tRNA synthetase: aspS (EJO69_02060).
L-Glutamate => L-Glutamyl-tRNA(Glu). tRNA(Glu) + L-Glutamate + ATP <=> L-Glutamyl-tRNA(Glu) + Diphosphate + AMP (R05578, EC 6.1.1.17). Catalysed by glutamyl-tRNA synthetase: EJO69_07475, EJO69_04240.
L-Serine => L-Seryl-tRNA(Sec). ATP + L-Serine + tRNA(Sec) <=> AMP + Diphosphate + L-Seryl-tRNA(Sec) (R08218, EC 6.1.1.11). Catalysed by seryl-tRNA synthetase: EJO69_08850.

Other genes on the map:
EJO69_09790: tRNA-Ala [K14218]
EJO69_03955: tRNA-Ala [K14218]
EJO69_08310: tRNA-Ala [K14218]
EJO69_08720: tRNA-Arg [K14219]
EJO69_05290: tRNA-Arg [K14219]
EJO69_06065: tRNA-Arg [K14219]
EJO69_00720: tRNA-Asn [K14220]
EJO69_06980: tRNA-Asp [K14221]
EJO69_01880: tRNA-Cys [K14222]
EJO69_04230: tRNA-Gln [K14223]
EJO69_06975: tRNA-Glu [K14224]
EJO69_04220: tRNA-Glu [K14224]
EJO69_04225: tRNA-Glu [K14224]
EJO69_01875: tRNA-Gly [K14225]
EJO69_05150: tRNA-Gly [K14225]
EJO69_07750: tRNA-Gly [K14225]
EJO69_05430: tRNA-His [K14226]
EJO69_08305: tRNA-Ile [K14227]
EJO69_08500: tRNA-Leu [K14228]
EJO69_10525: tRNA-Leu [K14228]
EJO69_04265: tRNA-Leu [K14228]
EJO69_03175: tRNA-Leu [K14228]
EJO69_01585: tRNA-Leu [K14228]
EJO69_05455: tRNA-Lys [K14229]
EJO69_06935: tRNA-Lys [K14229]
EJO69_05825: tRNA-Met [K14230]
EJO69_00665: tRNA-Met [K14230]
EJO69_11700: tRNA-Met [K14230]
EJO69_06985: tRNA-Phe [K14231]
EJO69_09040: tRNA-Pro [K14232]
EJO69_02990: tRNA-Pro [K14232]
EJO69_05145: tRNA-Pro [K14232]
EJO69_09420: tRNA-Ser [K14233]
EJO69_08835: tRNA-Ser [K14233]
EJO69_08820: tRNA-Ser [K14233]
EJO69_08905: tRNA-Ser [K14233]
EJO69_09190: tRNA-Thr [K14234]
EJO69_09520: tRNA-Thr [K14234]
EJO69_11695: tRNA-Thr [K14234]
EJO69_11800: tRNA-Trp [K14235]
EJO69_11690: tRNA-Tyr [K14236]
EJO69_00790: tRNA-Val [K14237]
EJO69_01870: tRNA-Val [K14237]
EJO69_01885: tRNA-Val [K14237]
